Organism: Physcomitrella patens
Source: PlantRegMap
Method: promoter scan with the factor's binding motif, no further support

Genes with the motif in their promoter (345):
Pp3c18_2100, Pp3c26_14560, Pp3c6_11919, Pp3c15_25860, Pp3c23_1100, Pp3c2_35020, Pp3c19_30, Pp3c21_22309, Pp3c15_16120, Pp3c2_21553, Pp3c6_23440, Pp3c12_21830, Pp3c19_40, Pp3c4_730, Pp3c19_16640, Pp3c25_13070, Pp3c5_12400, Pp3c23_7327, Pp3c3_31640, Pp3c16_12230, Pp3c4_30530, Pp3c4_25132, Pp3c20_12020, Pp3c24_2700, Pp3c5_12030,
Pp3c26_450, Pp3c8_18850, Pp3c12_20550, Pp3c22_14960, Pp3c20_19731, Pp3c1_26730, Pp3c5_6370, Pp3c4_25130, Pp3c25_10391, Pp3c14_20850, Pp3c22_7090, Pp3c10_8650, Pp3c13_8980, Pp3c25_15370, Pp3c18_21210, Pp3c18_18860, Pp3c3_3450, Pp3c18_15840, Pp3c15_10020, Pp3c1_14900, Pp3c10_23950, Pp3c11_18980, Pp3c15_5370, Pp3c13_8120, Pp3c7_19120,
Pp3c22_5920, Pp3c12_7300, Pp3c19_17670, Pp3c13_18300, Pp3c23_20810, Pp3c26_11380, Pp3c24_12690, Pp3c19_15730, Pp3c12_17990, Pp3c2_10610, Pp3c2_34708, Pp3c6_23656, Pp3c3_3130, Pp3c16_12680, Pp3c20_15920, Pp3c22_22445, Pp3c3_15669, Pp3c16_13990, Pp3c6_14900, Pp3c5_15320, Pp3c9_3562, Pp3c1_36120, Pp3c13_13150, Pp3c16_18000, Pp3c13_20290,
Pp3c21_15300, Pp3c6_22460, Pp3c2_21560, Pp3c22_8260, Pp3c21_5670, Pp3c18_7580, Pp3c19_9920, Pp3c9_3371, Pp3c7_20450, Pp3c1_2520, Pp3c7_7920, Pp3c17_22090, Pp3c14_11467, Pp3c16_21760, Pp3c15_23210, Pp3c9_18910, Pp3c22_12260, Pp3c16_9260, Pp3c24_3650, Pp3c11_11810, Pp3c23_21610, Pp3c17_5040, Pp3c17_5600, Pp3c4_2250, Pp3c10_14440,
Pp3c4_13660, Pp3c25_8630, Pp3c9_11700, Pp3c7_20720, Pp3c1_40130, Pp3s34_550, Pp3c5_21051, Pp3c12_18000, Pp3c1_11290, Pp3c11_24850, Pp3c19_15800, Pp3c16_26100, Pp3c16_17970, Pp3c21_3520, Pp3c1_6470, Pp3c3_20900, Pp3c14_5650, Pp3c14_21370, Pp3c7_1569, Pp3c10_7190, Pp3c2_19210, Pp3c23_1090, Pp3c4_30740, Pp3c17_22530, Pp3c11_18080,
Pp3c3_10260, Pp3c21_11360, Pp3c27_1950, Pp3c26_3240, Pp3c16_8520, Pp3c11_50, Pp3c14_3970, Pp3c23_6330, Pp3c8_16520, Pp3c22_19330, Pp3c3_4150, Pp3c1_36129, Pp3c24_13920, Pp3c24_4480, Pp3c19_5590, Pp3c16_16940, Pp3c9_21480, Pp3c10_18869, Pp3c8_19220, Pp3c24_14470, Pp3c1_11100, Pp3c11_5280, Pp3s228_13, Pp3c4_780, Pp3c11_23660,
Pp3c8_14870, Pp3c13_20, Pp3c23_7880, Pp3c20_2650, Pp3c23_11400, Pp3c13_10, Pp3c2_32150, Pp3c1_28210, Pp3c18_19000, Pp3c5_16535, Pp3c27_4423, Pp3c23_11030, Pp3c1_21010, Pp3c4_70, Pp3c6_2570, Pp3c14_9830, Pp3c2_2780, Pp3c1_5010, Pp3c13_24600, Pp3c6_18400, Pp3c3_23490, Pp3c2_23750, Pp3c15_4620, Pp3c13_2320, Pp3c6_8130,
Pp3c4_13610, Pp3c5_9890, Pp3c26_11940, Pp3c25_8060, Pp3c20_3410, Pp3c7_20150, Pp3c1_20670, Pp3c12_23100, Pp3c6_18080, Pp3c21_21199, Pp3c2_17640, Pp3c15_6032, Pp3c16_21830, Pp3c18_6600, Pp3c4_25900, Pp3c26_10850, Pp3c26_1670, Pp3c24_6920, Pp3c24_13910, Pp3c24_790, Pp3c3_17990, Pp3c1_80, Pp3c12_21180, Pp3c19_510, Pp3c2_8020,
Pp3c10_13900, Pp3c13_14670, Pp3c18_18970, Pp3c16_12180, Pp3c24_5360, Pp3c2_5580, Pp3c20_4600, Pp3c8_6680, Pp3c21_2870, Pp3c22_5830, Pp3c5_16820, Pp3c17_14820, Pp3c1_20859, Pp3c25_8050, Pp3c26_1660, Pp3c8_2480, Pp3c12_22870, Pp3c13_19580, Pp3c6_3560, Pp3c7_24320, Pp3c14_21050, Pp3c2_12240, Pp3c10_2740, Pp3c7_17210, Pp3c4_6540,
Pp3c14_20940, Pp3c5_26180, Pp3c14_20840, Pp3c10_1220, Pp3c6_26210, Pp3c2_25700, Pp3c21_660, Pp3c15_1670, Pp3c9_26060, Pp3c12_10290, Pp3c5_12720, Pp3c8_20290, Pp3c26_6400, Pp3c25_13850, Pp3c16_10821, Pp3c5_6020, Pp3c16_12020, Pp3c3_22480, Pp3c8_21830, Pp3c27_8730, Pp3c17_2570, Pp3c6_7780, Pp3c22_13970, Pp3c3_25870, Pp3c9_3860,
Pp3c20_15040, Pp3c1_25930, Pp3c7_3450, Pp3c6_23430, Pp3c6_1500, Pp3c2_24860, Pp3c2_35800, Pp3c7_25600, Pp3c17_14350, Pp3c25_7401, Pp3c4_26040, Pp3c24_4040, Pp3c16_1740, Pp3c2_11150, Pp3c9_12620, Pp3c20_5710, Pp3c13_9340, Pp3c3_4460, Pp3c14_12819, Pp3c18_15900, Pp3c7_24810, Pp3c8_2030, Pp3c9_3560, Pp3c4_32370, Pp3c6_14020,
Pp3c12_13060, Pp3c3_34790, Pp3c26_11950, Pp3c20_13500, Pp3c23_5390, Pp3c11_20720, Pp3c3_26890, Pp3s124_80, Pp3c20_19290, Pp3c7_3140, Pp3c17_8320, Pp3c2_23990, Pp3c21_20850, Pp3c18_19048, Pp3c16_20530, Pp3c5_6990, Pp3c18_17440, Pp3c18_14967, Pp3c27_4120, Pp3c10_13350, Pp3c2_1260, Pp3c16_11400, Pp3c7_26560, Pp3c1_36280, Pp3c2_17820,
Pp3c9_2940, Pp3c4_7300, Pp3c9_18930, Pp3c13_8850, Pp3c2_13930, Pp3c26_6390, Pp3c9_4170, Pp3c16_3680, Pp3c5_11990, Pp3c8_3520, Pp3c5_11930, Pp3c17_7580, Pp3c19_19350, Pp3c4_13840, Pp3c8_18940, Pp3c12_10700, Pp3c4_27440, Pp3c10_25070, Pp3c17_9030, Pp3c10_7200, Pp3c24_1550, Pp3c16_14340, Pp3c14_6676, Pp3c20_17300, Pp3c26_13490,
Pp3c12_12310, Pp3c19_6120, Pp3c14_11460, Pp3c20_3370, Pp3c14_10, Pp3c11_5219, Pp3c23_3010, Pp3c16_600, Pp3c9_3350, Pp3c5_3340, Pp3s124_90, Pp3c1_21610, Pp3c21_8410, Pp3c12_12300, Pp3c18_11670, Pp3c16_26110, Pp3c9_24250, Pp3c10_3460, Pp3c10_18380, Pp3c4_17520

Regulon: Pp3c4_11490 targets
